# Carbon fixation pathways in prokaryotes - Candidatus Nanopelagicus limnae
KEGG pathway abam00720
Organism: Candidatus Nanopelagicus limnae (Prokaryotes > Bacteria > Actinomycetota > Nanopelagicus)
Genes are placed on KEGG's reference pathway by orthology. The organism may not use every step.
Class: Metabolism > Energy metabolism

Reductive citrate cycle (Arnon-Buchanan cycle) (module M00173, partly present):
1. Acetyl-CoA => Pyruvate. Reaction R01196 or R10866. No gene is listed for this step.
2. Pyruvate => Phosphoenolpyruvate. ATP + Pyruvate + Orthophosphate <=> AMP + Phosphoenolpyruvate + Diphosphate (R00206, EC 2.7.9.1). Catalysed by pyruvate, orthophosphate dikinase: ppdK (B1s21122_05510).
3. Phosphoenolpyruvate => Oxaloacetate. Orthophosphate + Oxaloacetate <=> H2O + Phosphoenolpyruvate + CO2 (R00345, EC 4.1.1.31). Catalysed by phosphoenolpyruvate carboxylase: B1s21122_05505.
4. Oxaloacetate => (S)-Malate. (S)-Malate + NAD+ <=> Oxaloacetate + NADH + H+ (R00342, EC 1.1.1.37). Catalysed by malate dehydrogenase: B1s21122_01105.
5. (S)-Malate <=> Fumarate. (S)-Malate <=> Fumarate + H2O (R01082, EC 4.2.1.2). Catalysed by fumarate hydratase, class I: B1s21122_05395.
6. Fumarate <=> Succinate. Quinone + Succinate <=> Hydroquinone + Fumarate (R02164, EC 1.3.5.1). Catalysed by succinate dehydrogenase flavoprotein subunit: B1s21122_00105; succinate dehydrogenase iron-sulfur subunit: B1s21122_00110.
7. Succinate => Succinyl-CoA. ATP + Succinate + CoA <=> ADP + Orthophosphate + Succinyl-CoA (R00405, EC 6.2.1.5). Catalysed by succinyl-CoA synthetase alpha subunit: B1s21122_01085; succinyl-CoA synthetase beta subunit: B1s21122_01080.
8. Succinyl-CoA => 2-Oxoglutarate. Reaction R01197. No gene is listed for this step.
9. 2-Oxoglutarate => Isocitrate. Isocitrate + NADP+ <=> 2-Oxoglutarate + CO2 + NADPH + H+ (R00267, EC 1.1.1.42). Catalysed by isocitrate dehydrogenase: B1s21122_01110.
10. Isocitrate => cis-Aconitate. Isocitrate <=> cis-Aconitate + H2O (R01900, EC 4.2.1.3). Catalysed by aconitate hydratase A / 2-methylisocitrate dehydratase: acnA (B1s21122_02505).
11. cis-Aconitate => Citrate. Citrate <=> cis-Aconitate + H2O (R01325, EC 4.2.1.3). Catalysed by aconitate hydratase A / 2-methylisocitrate dehydratase: acnA.
12. Citrate => (3S)-Citryl-CoA. Reaction R01322. No gene is listed for this step.
13. (3S)-Citryl-CoA => Oxaloacetate + Acetyl-CoA. Reaction R00354. No gene is listed for this step.

Further reactions:
  10-Formyltetrahydrofolate => 5,10-Methenyltetrahydrofolate. 5,10-Methenyltetrahydrofolate + H2O <=> 10-Formyltetrahydrofolate + H+ (R01655, EC 3.5.4.9). Catalysed by methylenetetrahydrofolate dehydrogenase (NADP+) / methenyltetrahydrofolate cyclohydrolase: B1s21122_01095.
  5,10-Methenyltetrahydrofolate => 5,10-Methylenetetrahydrofolate. 5,10-Methylenetetrahydrofolate + NADP+ <=> 5,10-Methenyltetrahydrofolate + NADPH (R01220, EC 1.5.1.5). Catalysed by methylenetetrahydrofolate dehydrogenase (NADP+) / methenyltetrahydrofolate cyclohydrolase: B1s21122_01095.
  5,10-Methylenetetrahydrofolate => 5-Methyltetrahydrofolate. 5-Methyltetrahydrofolate + NAD+ <=> 5,10-Methylenetetrahydrofolate + NADH + H+ (R07168, EC 1.5.1.54). Catalysed by methylenetetrahydrofolate reductase (NADH): metF (B1s21122_03925).
  Acetate => Acetyl-CoA. ATP + Acetate + CoA <=> AMP + Diphosphate + Acetyl-CoA (R00235, EC 6.2.1.1). Catalysed by acetyl-CoA synthetase: acs (B1s21122_05970).
